EMBL GEMs Mycobacterium chlorophenolicum DSM 43826: Nitrogen metabolism
Organism: Mycobacterium chlorophenolicum DSM 43826
11 reactions and 17 genes.
The model file names no subsystems; reactions are grouped by the subsystem or pathway that their identifiers have in BiGG, VMH, KEGG or MetaCyc, so a group may be only a fragment of its pathway.

1. Allantoinase, EC 3.5.2.5
   Allantoin + H2O → Allantoate + H+  (cytosol)
   Genes: WP_048470153.1 or WP_048470489.1 or WP_048471088.1 or WP_048471494.1 or WP_082168914.1

2. Carbamate kinase, EC 2.7.2.2
   ATP + CO2 + Ammonium ⇌ ADP + Carbamoyl phosphate + 2 H+  (cytosol)
   Genes: WP_048472734.1

3. GLYCL 2, EC 2.1.2.10
   CO2 + 5,10-Methylenetetrahydrofolate + NADH + Ammonium → Glycine + NAD+ + 5,6,7,8-Tetrahydrofolate  (cytosol)
   Genes: WP_048469598.1

4. Carboxylic acid dissociation
   CO2 + H2O ⇌ Carbonic acid  (cytosol)
   Genes: WP_048418581.1

5. NADH:flavorubredoxin oxidoreductase, EC 1.7.1.14
   H+ + NADH + 2 Nitric oxide → H2O + Nitrous oxide + NAD+  (cytosol)
   Genes: WP_048416797.1 and WP_048468883.1

6. Nitric oxide dioxygenase, EC 1.14.12.17
   NADH + 2 Nitric oxide + 2 O2 → H+ + NAD+ + 2 Nitrate  (cytosol)
   Genes: WP_048471508.1 or WP_048472385.1

7. Ferredoxin-nitrate reductase, EC 1.7.7.2
   2 H+ + Nitrate + 2 Reduced ferredoxin → H2O + Nitrite + 2 Oxidized ferredoxin  (cytosol)
   Genes: WP_048470842.1

8. Nitrite reductase (NADH)
   4 H+ + 3 NADH + Nitrite → H2O + 3 NAD+ + Ammonium hydroxide  (cytosol)
   Genes: (WP_048468883.1 and WP_048471128.1) or (WP_048468364.1 and WP_048469460.1 and WP_082168776.1)

9. Nitrite reductase (NADPH), EC 1.7.1.4
   4 H+ + 3 NADPH + Nitrite → H2O + 3 NADP+ + Ammonium hydroxide  (cytosol)
   Genes: (WP_048468883.1 and WP_048471128.1) or (WP_048468364.1 and WP_048469460.1 and WP_082168776.1)

10. Nitric oxide dioxygenase, EC 1.14.12.17
   NADPH + 2 Nitric oxide + 2 O2 → H+ + NADP+ + 2 Nitrate  (cytosol)
   Genes: WP_048471508.1 or WP_048472385.1

11. Ureidoglycolate hydrolase, EC 3.5.3.19
   2 H+ + H2O + (-)-Ureidoglycolate → CO2 + Glyoxylate + 2 Ammonium  (cytosol)

Genes: WP_048470153.1, WP_048470489.1, WP_048471088.1, WP_048471494.1, WP_082168914.1, WP_048472734.1, WP_048469598.1, WP_048418581.1, WP_048470842.1, WP_048416797.1, WP_048468883.1, WP_048471508.1, WP_048472385.1, WP_048471128.1, WP_048468364.1, WP_048469460.1, WP_082168776.1